Gut microbiome atlas model msp_1840: Reactions with no subsystem (part 2 of 2)
Organism: unclassified Clostridiales Family XIII. Incertae Sedis (metagenomic species pangenome msp_1840)
306 reactions.

155. 3-oxoacyl-[acyl-carrier-protein] reductase (n-C12:1), EC 1.1.1.100
   NADPH + H+ + 3-oxo-cis-dodec-5-enoyl-[acyl-carrier protein] -> NADP + (R)-3-hydroxy-cis-dodec-5-enoyl-[acyl-carrier protein]  (cytosol)

156. 3-oxoacyl-[acyl-carrier-protein] reductase (n-C14:1), EC 1.1.1.100
   NADPH + H+ + 3-oxo-cis-myristol-7-eoyl-[acyl-carrier protein] -> NADP + (R)-3-hydroxy-cis-myristol-7-eoyl-[acyl-carrier protein]  (cytosol)

157. 3-oxoacyl-[acyl-carrier-protein] reductase (n-C16:1), EC 1.1.1.100
   NADPH + H+ + 3-oxo-cis-palm-9-eoyl-[acyl-carrier protein] -> NADP + (R)-3-hydroxy-cis-palm-9-eoyl-[acyl-carrier protein]  (cytosol)

158. 3-oxoacyl-[acyl-carrier-protein] reductase (n-C18:0), EC 1.1.1.100
   NADPH + H+ + 3-Oxooctadecanoyl-[acyl-carrier protein] -> NADP + R-3-Hydroxyoctadecanoyl-acyl-carrierprotein-  (cytosol)

159. 3-oxoacyl-[acyl-carrier-protein] reductase (n-C18:1), EC 1.1.1.100
   NADPH + H+ + 3-oxo-cis-vacc-11-enoyl-[acyl-carrier protein] -> NADP + (R)-3-hydroxy-cis-vacc-11-enoyl-[acyl-carrier protein]  (cytosol)

160. 3-oxoacyl-[acyl-carrier-protein] reductase (n-C4:0), EC 1.1.1.100
   NADPH + H+ + Acetoacetyl-ACP -> NADP + (R)-3-Hydroxyacyl-[acyl-carrier protein]  (cytosol)

161. allantoate amidohydrolase, EC 3.5.3.9
   2 H2O + 2 H+ + Allantoate -> CO2 + 2 NH3 + Ureidoglycolate  (cytosol)

162. Biotin synthase, EC 2.8.1.6
   S-Adenosyl-L-methionine + S + Dethiobiotin -> L-Methionine + H+ + BIOT + 5'-Deoxyadenosine  (cytosol)

163. diacylglycerol kinase (n-C12:0), EC 2.7.1.107
   ATP + 1,2-Diacyl-sn-glycerol didodecanoyl -> ADP + 1,2-didodecanoyl-sn-glycerol 3-phosphate  (cytosol)

164. diacylglycerol kinase (n-C14:0), EC 2.7.1.107
   ATP + 1,2-Diacyl-sn-glycerol ditetradecanoyl -> ADP + 1,2-ditetradecanoyl-sn-glycerol 3-phosphate  (cytosol)

165. diacylglycerol kinase (n-C14:1), EC 2.7.1.107
   ATP + 1,2-Diacyl-sn-glycerol ditetradec-7-enoyl -> ADP + 1,2-ditetradec-7-enoyl-sn-glycerol 3-phosphate  (cytosol)

166. 1-tetradec-7-enoyl-sn-glycerol 3-phosphate O-acyltransferase (n-C14:1), EC 2.3.1.51
   Tetradecenoyl-ACP + 1-tetradec-7-enoyl-sn-glycerol 3-phosphate <-> ACP + 1,2-ditetradec-7-enoyl-sn-glycerol 3-phosphate  (cytosol)

167. 1-octadec-7-enoyl-sn-glycerol 3-phosphate O-acyltransferase (n-C18:1), EC 2.3.1.51
   Octadecenoyl-ACP + 1-octadec-11-enoyl-sn-glycerol 3-phosphate <-> ACP + 1,2-dioctadec-11-enoyl-sn-glycerol 3-phosphate  (cytosol)

168. glycerol-3-phosphate acyltransferase (C14:1), EC 2.3.1.15
   Glycerol-3-phosphate + Tetradecenoyl-ACP <-> ACP + 1-tetradec-7-enoyl-sn-glycerol 3-phosphate  (cytosol)

169. glycerol-3-phosphate acyltransferase (C18:1), EC 2.3.1.15
   Glycerol-3-phosphate + Octadecenoyl-ACP <-> ACP + 1-octadec-11-enoyl-sn-glycerol 3-phosphate  (cytosol)

170. Lysophospholipase L1 (2-acylglycerophosphotidate, n-C18:1) (periplasm), EC 3.1.1.5
   H2O + 1-octadec-11-enoyl-sn-glycerol 3-phosphate -> H+ + Glycerol-3-phosphate + octadecenoate  (cytosol)

171. glycerol-3-phosphate acyltransferase (C12:0), EC 2.3.1.15
   Glycerol-3-phosphate + Dodecanoyl-ACP -> ACP + 1-dodecanoyl-sn-glycerol 3-phosphate  (cytosol)

172. 1-tetradecanoyl-sn-glycerol 3-phosphate O-acyltransferase (n-C12:0), EC 2.3.1.51
   Dodecanoyl-ACP + 1-dodecanoyl-sn-glycerol 3-phosphate -> ACP + 1,2-didodecanoyl-sn-glycerol 3-phosphate  (cytosol)

173. Lysophospholipase L1 (2-acylglycerophosphotidate, n-C12:0) (periplasm), EC 3.1.1.5
   H2O + 1-dodecanoyl-sn-glycerol 3-phosphate -> H+ + Glycerol-3-phosphate + ddca  (cytosol)

174. glycerol-3-phosphate acyltransferase (C14:0), EC 2.3.1.15
   Glycerol-3-phosphate + Myristoyl-ACP -> ACP + 1-tetradecanoyl-sn-glycerol 3-phosphate  (cytosol)

175. 1-tetradecanoyl-sn-glycerol 3-phosphate O-acyltransferase (n-C14:0), EC 2.3.1.51
   Myristoyl-ACP + 1-tetradecanoyl-sn-glycerol 3-phosphate -> ACP + 1,2-ditetradecanoyl-sn-glycerol 3-phosphate  (cytosol)

176. Lysophospholipase L1 (2-acylglycerophosphotidate, n-C14:0) (periplasm), EC 3.1.1.5
   H2O + 1-tetradecanoyl-sn-glycerol 3-phosphate -> H+ + Glycerol-3-phosphate + Myristic acid  (cytosol)

177. glycerol-3-phosphate acyltransferase (C16:0), EC 2.3.1.15
   Glycerol-3-phosphate + Palmitoyl-ACP -> ACP + 1-hexadecanoyl-sn-glycerol 3-phosphate  (cytosol)

178. 1-hexadecanoyl-sn-glycerol 3-phosphate O-acyltransferase (n-C16:0), EC 2.3.1.51
   Palmitoyl-ACP + 1-hexadecanoyl-sn-glycerol 3-phosphate -> ACP + 1,2-dihexadecanoyl-sn-glycerol 3-phosphate  (cytosol)

179. Lysophospholipase L1 (2-acylglycerophosphotidate, n-C16:0) (periplasm), EC 3.1.1.5
   H2O + 1-hexadecanoyl-sn-glycerol 3-phosphate -> H+ + Glycerol-3-phosphate + Palmitate  (cytosol)

180. glycerol-3-phosphate acyltransferase (C16:1), EC 2.3.1.15
   Glycerol-3-phosphate + Hexadecenoyl-ACP -> ACP + 1-hexadec-9-enoyl-sn-glycerol 3-phosphate  (cytosol)

181. 1-hexadec-7-enoyl-sn-glycerol 3-phosphate O-acyltransferase (n-C16:1), EC 2.3.1.51
   Hexadecenoyl-ACP + 1-hexadec-9-enoyl-sn-glycerol 3-phosphate -> ACP + 1,2-dihexadec-9-enoyl-sn-glycerol 3-phosphate  (cytosol)

182. Lysophospholipase L1 (2-acylglycerophosphotidate, n-C16:1) (periplasm), EC 3.1.1.5
   H2O + 1-hexadec-9-enoyl-sn-glycerol 3-phosphate -> H+ + Glycerol-3-phosphate + hexadecenoate  (cytosol)

183. glycerol-3-phosphate acyltransferase (C18:0), EC 2.3.1.15
   Glycerol-3-phosphate + Octadecanoyl-ACP -> ACP + 1-octadecanoyl-sn-glycerol 3-phosphate  (cytosol)

184. 1-octadecanoyl-sn-glycerol 3-phosphate O-acyltransferase (n-C18:0), EC 2.3.1.51
   Octadecanoyl-ACP + 1-octadecanoyl-sn-glycerol 3-phosphate -> ACP + 1,2-dioctadecanoyl-sn-glycerol 3-phosphate  (cytosol)

185. Lysophospholipase L1 (2-acylglycerophosphotidate, n-C18:0) (periplasm), EC 3.1.1.5
   H2O + 1-octadecanoyl-sn-glycerol 3-phosphate -> H+ + Glycerol-3-phosphate + ocdca  (cytosol)

186. palmitoyl-glycerol-3-phosphate O-acyltransferase, EC 2.3.1.15
   Glycerol-3-phosphate + Palmitoyl-CoA -> CoA + 1-hexadecanoyl-sn-glycerol 3-phosphate  (cytosol)

187. palmitoyl-1-acylglycerol-3-phosphate O-acyltransferase, EC 2.3.1.51
   Palmitoyl-CoA + 1-hexadecanoyl-sn-glycerol 3-phosphate -> CoA + 1,2-dihexadecanoyl-sn-glycerol 3-phosphate  (cytosol)

188. myristoyl-glycerol-3-phosphate O-acyltransferase, EC 2.3.1.15
   Glycerol-3-phosphate + Myristoyl-CoA -> CoA + 1-tetradecanoyl-sn-glycerol 3-phosphate  (cytosol)

189. myristoyl-1-acylglycerol-3-phosphate O-acyltransferase, EC 2.3.1.51
   Myristoyl-CoA + 1-tetradecanoyl-sn-glycerol 3-phosphate -> CoA + 1,2-ditetradecanoyl-sn-glycerol 3-phosphate  (cytosol)

190. fatty-acid-CoA ligase (octadecanoate transport via vectoral Co-A coupling), EC 6.2.1.3
   ATP + CoA + H+ + ocdca -> PPi + AMP + strcoa  (cytosol)

191. stearoyl-1-acylglycerol-3-phosphate O-acyltransferase, EC 2.3.1.51
   strcoa + 1-octadecanoyl-sn-glycerol 3-phosphate -> CoA + 1,2-dioctadecanoyl-sn-glycerol 3-phosphate  (cytosol)

192. fatty-acid-CoA ligase (hexadecenoate transport via vectoral Co-A coupling), EC 6.2.1.3
   ATP + CoA + H+ + hexadecenoate -> PPi + AMP + Hexadecenoyl-CoA  (cytosol)

193. fatty-acid-CoA ligase (dodecanoate transport via vectoral Co-A coupling), EC 6.2.1.3
   ATP + CoA + H+ + ddca -> PPi + AMP + Lauroyl-CoA  (cytosol)

194. fatty-acid-CoA ligase (octadecenoate transport via vectoral Co-A coupling), EC 6.2.1.3
   ATP + CoA + H+ + octadecenoate -> PPi + AMP + Octadecenoyl-CoA  (cytosol)

195. Lysophospholipase L1 (2-acylglycerophosphotidate, n-C14:1) (periplasm), EC 3.1.1.5
   H2O + 1-tetradec-7-enoyl-sn-glycerol 3-phosphate -> H+ + Glycerol-3-phosphate + tetradecenoate  (cytosol)

196. fatty-acid-CoA ligase (tetradecenoate transport via vectoral Co-A coupling), EC 6.2.1.3
   ATP + CoA + H+ + tetradecenoate -> PPi + AMP + Tetradecenoyl-CoA  (cytosol)

197. diacylglycerol kinase (n-C16:0), EC 2.7.1.107
   ATP + 1,2-Diacyl-sn-glycerol dihexadecanoyl -> ADP + 1,2-dihexadecanoyl-sn-glycerol 3-phosphate  (cytosol)

198. diacylglycerol kinase (n-C16:1), EC 2.7.1.107
   ATP + 1,2-Diacyl-sn-glycerol dihexadec-9-enoyl -> ADP + 1,2-dihexadec-9-enoyl-sn-glycerol 3-phosphate  (cytosol)

199. diacylglycerol kinase (n-C18:0), EC 2.7.1.107
   ATP + 1,2-Diacyl-sn-glycerol dioctadecanoyl -> ADP + 1,2-dioctadecanoyl-sn-glycerol 3-phosphate  (cytosol)

200. diacylglycerol kinase (n-C18:1), EC 2.7.1.107
   ATP + 1,2-Diacyl-sn-glycerol dioctadec-11-enoyl -> ADP + 1,2-dioctadec-11-enoyl-sn-glycerol 3-phosphate  (cytosol)

201. enoyl-[acyl-carrier-protein] reductase (NADH) (n-C12:1), EC 1.3.1.9
   NADH + H+ + trans-3-cis-5-dodecenoyl-[acyl-carrier protein] -> NAD + cis-dodec-5-enoyl-[acyl-carrier protein]  (cytosol)

202. enoyl-[acyl-carrier-protein] reductase (NADH) (n-C14:1), EC 1.3.1.9
   NADH + H+ + trans-3-cis-7-myristoleoyl-[acyl-carrier protein] -> NAD + Tetradecenoyl-ACP  (cytosol)

203. enoyl-[acyl-carrier-protein] reductase (NADH) (n-C16:1), EC 1.3.1.9
   NADH + H+ + trans-3-cis-9-palmitoleoyl-[acyl-carrier protein] -> NAD + Hexadecenoyl-ACP  (cytosol)

204. enoyl-[acyl-carrier-protein] reductase (NADH) (n-C18:0), EC 1.3.1.9
   NADH + H+ + trans-octadec-2-enoyl-[acyl-carrier protein] -> NAD + Octadecanoyl-ACP  (cytosol)

205. enoyl-[acyl-carrier-protein] reductase (NADH) (n-C18:1), EC 1.3.1.9
   NADH + H+ + trans-3-cis-11-vacceoyl-[acyl-carrier protein] -> NAD + Octadecenoyl-ACP  (cytosol)

206. fatty-acid-CoA ligase (decanoate transport via vectoral Co-A coupling), EC 6.2.1.3
   ATP + CoA + H+ + Decanoate -> PPi + AMP + Decanoyl-CoA  (cytosol)

207. fatty-acid-CoA ligase (hexanoate transport via vectoral Co-A coupling), EC 6.2.1.3
   ATP + CoA + H+ + Hexanoate -> PPi + AMP + Hexanoyl-CoA  (cytosol)

208. fatty-acid-CoA ligase (octanoate transport via vectoral Co-A coupling), EC 6.2.1.3
   ATP + CoA + H+ + octanoate -> PPi + AMP + Octanoyl-CoA  (cytosol)

209. Lysophospholipase L1 (2-acylglycerophosphoethanolamine, n-C12:0) (periplasm), EC 3.1.1.5
   H2O + 1-Acyl-sn-glycero-3-phosphoethanolamine dodecanoyl -> H+ + Glycerophosphoethanolamine + ddca  (cytosol)

210. Lysophospholipase L1 (2-acylglycerophosphoethanolamine, n-C14:0) (periplasm), EC 3.1.1.5
   H2O + 1-Acyl-sn-glycero-3-phosphoethanolamine tetradecanoyl -> H+ + Glycerophosphoethanolamine + Myristic acid  (cytosol)

211. Lysophospholipase L1 (2-acylglycerophosphoethanolamine, n-C14:1) (periplasm), EC 3.1.1.5
   H2O + 1-Acyl-sn-glycero-3-phosphoethanolamine tetradec-7-enoyl -> H+ + Glycerophosphoethanolamine + tetradecenoate  (cytosol)

212. Lysophospholipase L1 (2-acylglycerophosphoethanolamine, n-C16:0) (periplasm), EC 3.1.1.5
   H2O + 1-Acyl-sn-glycero-3-phosphoethanolamine hexadecanoyl -> H+ + Palmitate + Glycerophosphoethanolamine  (cytosol)

213. Lysophospholipase L1 (2-acylglycerophosphoethanolamine, n-C16:1) (periplasm), EC 3.1.1.5
   H2O + 1-Acyl-sn-glycero-3-phosphoethanolamine hexadec-9-enoyl -> H+ + Glycerophosphoethanolamine + hexadecenoate  (cytosol)

214. Lysophospholipase L1 (2-acylglycerophosphoethanolamine, n-C18:0) (periplasm), EC 3.1.1.5
   H2O + H+ + L-2-Lysophosphatidylethanolamine -> Glycerophosphoethanolamine + ocdca  (cytosol)

215. Lysophospholipase L1 (2-acylglycerophosphoethanolamine, n-C18:1) (periplasm), EC 3.1.1.5
   H2O + L-2-Lysophosphatidylethanolamine -> H+ + Glycerophosphoethanolamine + octadecenoate  (cytosol)

216. Lysophospholipase L1 (2-acylglycerophosphoglycerol, n-C12:0) (periplasm), EC 3.1.1.5
   H2O + 1-Acyl-sn-glycero-3-phosphoglycerol dodecanoyl -> H+ + ddca + Glycerophosphoglycerol  (cytosol)

217. Lysophospholipase L1 (2-acylglycerophosphoglycerol, n-C14:0) (periplasm), EC 3.1.1.5
   H2O + 1-Acyl-sn-glycero-3-phosphoglycerol tetradecanoyl -> H+ + Glycerophosphoglycerol + Myristic acid  (cytosol)

218. Lysophospholipase L1 (2-acylglycerophosphoglycerol, n-C14:1) (periplasm), EC 3.1.1.5
   H2O + 1-Acyl-sn-glycero-3-phosphoglycerol tetradec-7-enoyl -> H+ + Glycerophosphoglycerol + tetradecenoate  (cytosol)

219. Lysophospholipase L1 (2-acylglycerophosphoglycerol, n-C16:0) (periplasm), EC 3.1.1.5
   H2O + 1-Acyl-sn-glycero-3-phosphoglycerol hexadecanoyl -> H+ + Palmitate + Glycerophosphoglycerol  (cytosol)

220. Lysophospholipase L1 (2-acylglycerophosphoglycerol, n-C16:1) (periplasm), EC 3.1.1.5
   H2O + 1-Acyl-sn-glycero-3-phosphoglycerol hexadec-9-enoyl -> H+ + Glycerophosphoglycerol + hexadecenoate  (cytosol)

221. Lysophospholipase L1 (2-acylglycerophosphoglycerol, n-C18:0) (periplasm), EC 3.1.1.5
   H2O + 1-Acyl-sn-glycero-3-phosphoglycerol octadecanoyl -> H+ + ocdca + Glycerophosphoglycerol  (cytosol)

222. Lysophospholipase L1 (2-acylglycerophosphoglycerol, n-C18:1) (periplasm), EC 3.1.1.5
   H2O + 1-Acyl-sn-glycero-3-phosphoglycerol octadec-11-enoyl -> H+ + Glycerophosphoglycerol + octadecenoate  (cytosol)

223. Lysophospholipase L2 (2-acylglycerophosphotidate, n-C12:0), EC 3.1.1.5
   H2O + 2-dodecanoyl-sn-glycerol 3-phosphate -> H+ + Glycerol-3-phosphate + ddca  (cytosol)

224. Lysophospholipase L2 (2-acylglycerophosphotidate, n-C14:0), EC 3.1.1.5
   H2O + 2-tetradecanoyl-sn-glycerol 3-phosphate -> H+ + Glycerol-3-phosphate + Myristic acid  (cytosol)

225. Lysophospholipase L2 (2-acylglycerophosphotidate, n-C14:1), EC 3.1.1.5
   H2O + 2-tetradec-7-enoyl-sn-glycerol 3-phosphate -> H+ + Glycerol-3-phosphate + tetradecenoate  (cytosol)

226. Lysophospholipase L2 (2-acylglycerophosphotidate, n-C16:0), EC 3.1.1.5
   H2O + 2-hexadecanoyl-sn-glycerol 3-phosphate -> H+ + Glycerol-3-phosphate + Palmitate  (cytosol)

227. Lysophospholipase L2 (2-acylglycerophosphotidate, n-C16:1), EC 3.1.1.5
   H2O + 2-hexadec-9-enoyl-sn-glycerol 3-phosphate -> H+ + Glycerol-3-phosphate + hexadecenoate  (cytosol)

228. Lysophospholipase L2 (2-acylglycerophosphotidate, n-C18:0), EC 3.1.1.5
   H2O + 2-octadecanoyl-sn-glycerol 3-phosphate -> H+ + Glycerol-3-phosphate + ocdca  (cytosol)

229. Lysophospholipase L2 (2-acylglycerophosphotidate, n-C18:1), EC 3.1.1.5
   H2O + 2-octadec-11-enoyl-sn-glycerol 3-phosphate -> H+ + Glycerol-3-phosphate + octadecenoate  (cytosol)

230. Lysophospholipase L2 (2-acylglycerophosphoethanolamine, n-C12:0), EC 3.1.1.5
   H2O + 2-Acyl-sn-glycero-3-phosphoethanolamine dodecanoyl -> H+ + Glycerophosphoethanolamine + ddca  (cytosol)

231. Lysophospholipase L2 (2-acylglycerophosphoethanolamine, n-C14:0), EC 3.1.1.5
   H2O + 2-Acyl-sn-glycero-3-phosphoethanolamine tetradecanoyl -> H+ + Glycerophosphoethanolamine + Myristic acid  (cytosol)

232. Lysophospholipase L2 (2-acylglycerophosphoethanolamine, n-C14:1), EC 3.1.1.5
   H2O + 2-Acyl-sn-glycero-3-phosphoethanolamine tetradec-7-enoyl -> H+ + Glycerophosphoethanolamine + tetradecenoate  (cytosol)

233. Lysophospholipase L2 (2-acylglycerophosphoethanolamine, n-C16:0), EC 3.1.1.5
   H2O + 2-Acyl-sn-glycero-3-phosphoethanolamine (n-C16:0) -> H+ + Palmitate + Glycerophosphoethanolamine  (cytosol)

234. Lysophospholipase L2 (2-acylglycerophosphoethanolamine, n-C16:1), EC 3.1.1.5
   H2O + 2-Acyl-sn-glycero-3-phosphoethanolamine hexadec-9-enoyl -> H+ + Glycerophosphoethanolamine + hexadecenoate  (cytosol)

235. Lysophospholipase L2 (2-acylglycerophosphoethanolamine, n-C18:0), EC 3.1.1.5
   H2O + 2-Acyl-sn-glycero-3-phosphoethanolamine (n-C18:0) -> H+ + Glycerophosphoethanolamine + ocdca  (cytosol)

236. Lysophospholipase L2 (2-acylglycerophosphoethanolamine, n-C18:1), EC 3.1.1.5
   H2O + 2-Acyl-sn-glycero-3-phosphoethanolamine octadec-11-enoyl -> H+ + Glycerophosphoethanolamine + octadecenoate  (cytosol)

237. Lysophospholipase L2 (2-acylglycerophosphoglycerol, n-C12:0), EC 3.1.1.5
   H2O + 2-Acyl-sn-glycero-3-phosphoglycerol dodecanoyl -> H+ + ddca + Glycerophosphoglycerol  (cytosol)

238. Lysophospholipase L2 (2-acylglycerophosphoglycerol, n-C14:0), EC 3.1.1.5
   H2O + 2-Acyl-sn-glycero-3-phosphoglycerol tetradecanoyl -> H+ + Glycerophosphoglycerol + Myristic acid  (cytosol)

239. Lysophospholipase L2 (2-acylglycerophosphoglycerol, n-C14:1), EC 3.1.1.5
   H2O + 2-Acyl-sn-glycero-3-phosphoglycerol tetradec-7-enoyl -> H+ + Glycerophosphoglycerol + tetradecenoate  (cytosol)

240. Lysophospholipase L2 (2-acylglycerophosphoglycerol, n-C16:0), EC 3.1.1.5
   H2O + 2-Acyl-sn-glycero-3-phosphoglycerol hexadecanoyl -> H+ + Palmitate + Glycerophosphoglycerol  (cytosol)

241. Lysophospholipase L2 (2-acylglycerophosphoglycerol, n-C16:1), EC 3.1.1.5
   H2O + 2-Acyl-sn-glycero-3-phosphoglycerol hexadec-9-enoyl -> H+ + Glycerophosphoglycerol + hexadecenoate  (cytosol)

242. Lysophospholipase L2 (2-acylglycerophosphoglycerol, n-C18:0), EC 3.1.1.5
   H2O + 2-Acyl-sn-glycero-3-phosphoglycerol octadecanoyl -> H+ + ocdca + Glycerophosphoglycerol  (cytosol)

243. Lysophospholipase L2 (2-acylglycerophosphoglycerol, n-C18:1), EC 3.1.1.5
   H2O + 2-Acyl-sn-glycero-3-phosphoglycerol octadec-11-enoyl -> H+ + Glycerophosphoglycerol + octadecenoate  (cytosol)

244. Lysyl-tRNA synthetase, EC 6.1.1.6
   ATP + L-Lysine + H+ + tRNA(Lys) -> PPi + AMP + L-Lysine-tRNA (Lys)  (cytosol)

245. murein L,D-carboxypeptidase (murein5px4p) (periplasm), EC 3.4.17.13
   H2O + two disacharide linked murein units, pentapeptide crosslinked tetrapeptide (A2pm->D-ala) (middle of chain) <-> Ala-Ala + two disacharide linked murein units, tripeptide crosslinked tetrapeptide (A2pm->D-ala) (middle of chain)  (cytosol)

246. murein L,D-carboxypeptidase (murein5p5p) (periplasm), EC 3.4.17.13
   H2O + two linked disacharide pentapeptide murein units (uncrosslinked, middle of chain) <-> Ala-Ala + two linked disacharide pentapeptide and tripeptide murein units (uncrosslinked, middle of chain)  (cytosol)

247. murein L,D-carboxypeptidase (murein5px3p) (periplasm), EC 3.4.17.13
   H2O + two disacharide linked murein units, pentapeptide corsslinked tripeptide (A2pm->A2pm) (middle of chain) <-> Ala-Ala + two disacharide linked murein units, tripeptide crosslinked tripeptide (A2pm->A2pm) (middle of chain)  (cytosol)

248. 5'-nucleotidase (dIMP), EC 3.1.3.5
   H2O + dIMP -> Phosphate + H+ + Deoxyinosine  (cytosol)

249. Nucleoside triphosphate tripolyhydrolase, EC 3.1.5.1
   H2O + GTP -> H+ + Guanosine + Triphosphate  (cytosol)

250. polyphosphate kinase, EC 2.7.4.1
   ATP + Phosphate + H+ <-> ADP + PPi  (cytosol)

251. UDP-N-acetyl-D-glucosamine pyrophosphohydrolase (periplasm), EC 3.6.1.45
   H2O + UDP-N-acetylglucosamine -> UMP + N-Acetyl-D-glucosamine1-phosphate  (cytosol)

252. UDPgalactose pyrophosphohydrolase, EC 3.6.1.45
   H2O + UDP-galactose -> UMP + D-Galactose 1-phosphate  (cytosol)

253. UDP-D-glucuronate pyrophosphohydrolase (periplasm), EC 3.6.1.45
   H2O + UDPglucuronate -> UMP + D-Glucuronate 1-phosphate  (cytosol)

254. glutamate-5-semialdehyde dehydrogenase, EC 1.2.1.41
   NADH + L-Glutamyl 5-phosphate <-> NAD + Phosphate + L-Glutamate5-semialdehyde  (cytosol)

255. fatty-acid--CoA ligase (n-C26:0), peroxisomal, EC 6.2.1.3
   ATP + CoA + H+ + hexacosanoate -> PPi + AMP + Hexacosanoyl-CoA  (cytosol)

256. fatty-acid--CoA ligase (n-C24:0), peroxisomal, EC 6.2.1.3
   ATP + CoA + H+ + tetracosanoate -> PPi + AMP + Lignoceroyl-CoA  (cytosol)

257. fatty-acid--CoA ligase (octadecynoate), EC 6.2.1.3
   ATP + CoA + H+ + octadecynoate -> PPi + AMP + Octadecynoyl-CoA  (cytosol)

258. biotin synthase, EC 2.8.1.6
   S + Dethiobiotin -> 2 H+ + BIOT  (cytosol)

259. mevalonate kinase (gtp), EC 2.7.1.36
   GTP + Mevalonic acid -> GDP + 5-phosphomevalonate  (cytosol)

260. 4-amino-5-hydroxymethyl-2-methylpyrimidine synthetase
   AIR -> Phosphate + Glycolaldehyde + Toxopyrimidine  (cytosol)

261. dihydroxy-acid dehydratase (2,3-dihydroxy-3-methylpentanoate), EC 4.2.1.9
   2,3-Dihydroxy-3-methylvalerate -> H2O + (R)-2-Oxo-3-methylpentanoate  (cytosol)

262. isoleucine dehydrogenase, EC 1.4.1.9
   NADH + NH3 + H+ + (R)-2-Oxo-3-methylpentanoate -> H2O + NAD + L-Isoleucine  (cytosol)

263. xylan 1,4-beta-xylosidase, EC 3.2.1.37
   H2O + 1,4-beta-D-Xylan <-> Xylose  (cytosol)

264. fatty-acid--CoA ligase (Iso-C16:1), EC 6.2.1.3
   ATP + CoA + Fatty acid (Iso-C16:1) -> PPi + AMP + Iso-C16:1 CoA  (cytosol)

265. fatty-acid--CoA ligase (anteiso-C17:1), EC 6.2.1.3
   ATP + CoA + Fatty acid (Anteiso-C17:1) -> PPi + AMP + Anteiso-C17:1 CoA  (cytosol)

266. fatty-acid--CoA ligase (Iso-C17:1), EC 6.2.1.3
   ATP + CoA + Fatty acid (Iso-C17:1) -> PPi + AMP + Iso-C17:1 CoA  (cytosol)

267. NAD kinase (dTTP), EC 2.7.1.23
   NAD + TTP -> NADP + dTDP  (cytosol)

268. cob(I)alamin adenosyltransferase, EC 2.5.1.17
   H2O + ATP + Cbl <-> Phosphate + PPi + Calomide  (cytosol)

269. CDP-glycerol:poly(glycerophosphate) glycerophosphotransferase, EC 2.7.8.12
   45 CDPglycerol + N-Acetyl-beta-D-mannosaminyl-1,4-N-acetyl-D- glucosaminyldiphosphoundecaprenol -> 45 CMP + Prenol-45n teichoic acid  (cytosol)

270. Teichoic acid (unsubstituted) export, EC 3.6.3.40
   Prenol-45n teichoic acid + Peptidoglycan polymer (n-1 subunits) -> Undecaprenylphosphate + glycerol teichoic acid (n=45), linked, unsubstituted  (cytosol)

271. isoheptadecanoyl-Diacylglycerol kinase, EC 2.7.1.107
   ATP + 1,2-Diisoheptadecanoyl-sn-glycerol -> ADP + 1,2-diisoheptadecanoyl-sn-glycerol 3-phosphate  (cytosol)

272. anteisoheptadecanoyl-Diacylglycerol kinase, EC 2.7.1.107
   ATP + 1,2-Dianteisoheptadecanoyl-sn-glycerol -> ADP + 1,2-dianteisoheptadecanoyl-sn-glycerol 3-phosphate  (cytosol)

273. isotetradecanoyl-Diacylglycerol kinase, EC 2.7.1.107
   ATP + 1,2-Diisotetradecanoyl-sn-glycerol -> ADP + 1,2-diisotetradecanoyl-sn-glycerol 3-phosphate  (cytosol)

274. isopentadecanoyl-Diacylglycerol kinase, EC 2.7.1.107
   ATP + 1,2-Diisopentadecanoyl-sn-glycerol -> ADP + 1,2-diisopentadecanoyl-sn-glycerol 3-phosphate  (cytosol)

275. anteisopentadecanoyl-Diacylglycerol kinase, EC 2.7.1.107
   ATP + 1,2-Dianteisopentadecanoyl-sn-glycerol -> ADP + 1,2-dianteisopentadecanoyl-sn-glycerol 3-phosphate  (cytosol)

276. isohexadecanoyl-Diacylglycerol kinase, EC 2.7.1.107
   ATP + 1,2-Diisohexadecanoyl-sn-glycerol -> ADP + 1,2-diisohexadecanoyl-sn-glycerol 3-phosphate  (cytosol)

277. palmitoyl-lipoteichoic acid synthesis (n=24), linked, unsubstituted, EC 2.7.8.12
   24 CDPglycerol + Diglucosyl-1,2 dipalmitoylglycerol -> 24 CMP + Palmitoyllipoteichoic acid (n=24), linked, unsubstituted  (cytosol)

278. myristoyl-lipoteichoic acid synthesis (n=24), linked, unsubstituted, EC 2.7.8.12
   24 CDPglycerol + Diglucosyl-1,2 dimyristoylglycerol -> 24 CMP + Myristoyllipoteichoic acid (n=24), linked, unsubstituted  (cytosol)

279. stearoyl-lipoteichoic acid synthesis (n=24), linked, unsubstituted, EC 2.7.8.12
   24 CDPglycerol + Diglucosyl-1,2 distearoylglycerol -> 24 CMP + Stearoyllipoteichoic acid (n=24), linked, unsubstituted  (cytosol)

280. isoheptadecanoyl-lipoteichoic acid synthesis (n=24), linked, unsubstituted, EC 2.7.8.12
   24 CDPglycerol + Diglucosyl-1,2 diisoheptadecanoylglycerol -> 24 CMP + Isoheptadecanoyllipoteichoic acid (n=24), linked, unsubstituted  (cytosol)

281. anteisoheptadecanoyl-lipoteichoic acid synthesis (n=24), linked, unsubstituted, EC 2.7.8.12
   24 CDPglycerol + Diglucosyl-1,2 dianteisoheptadecanoylglycerol -> 24 CMP + Anteisoheptadecanoyllipoteichoic acid (n=24), linked, unsubstituted  (cytosol)

282. isotetradecanoyl-lipoteichoic acid synthesis (n=24), linked, unsubstituted, EC 2.7.8.12
   24 CDPglycerol + Diglucosyl-1,2 diisotetradecanoylglycerol -> 24 CMP + Isotetradecanoyllipoteichoic acid (n=24), linked, unsubstituted  (cytosol)

283. isopentadecanoyl-lipoteichoic acid synthesis (n=24), linked, unsubstituted, EC 2.7.8.12
   24 CDPglycerol + Diglucosyl-1,2 diisopentadecanoylglycerol -> 24 CMP + Isopentadecanoyllipoteichoic acid (n=24), linked, unsubstituted  (cytosol)

284. anteisopentadecanoyl-lipoteichoic acid synthesis (n=24), linked, unsubstituted, EC 2.7.8.12
   24 CDPglycerol + Diglucosyl-1,2 dianteisopentadecanoylglycerol -> 24 CMP + Anteisopentadecanoyllipoteichoic acid (n=24), linked, unsubstituted  (cytosol)

285. isohexadecanoyl-lipoteichoic acid synthesis (n=24), linked, unsubstituted, EC 2.7.8.12
   24 CDPglycerol + Diglucosyl-1,2 diisohexadecanoylglycerol -> 24 CMP + Isohexadecanoyllipoteichoic acid (n=24), linked, unsubstituted  (cytosol)

286. fatty-acid--CoA ligase (Iso-C14:0), EC 6.2.1.3
   ATP + CoA + H+ + fa1 -> PPi + AMP + Iso-C14:0 CoA  (cytosol)

287. fatty-acid--CoA ligase (anteiso-C15:0), EC 6.2.1.3
   ATP + CoA + H+ + fa4 -> PPi + AMP + Anteiso-C15:0 CoA  (cytosol)

288. fatty-acid--CoA ligase (Iso-C15:0), EC 6.2.1.3
   ATP + CoA + H+ + fa3 -> PPi + AMP + Iso-C15:0 CoA  (cytosol)

289. fatty-acid--CoA ligase (Iso-C16:0), EC 6.2.1.3
   ATP + CoA + H+ + fa6 -> PPi + AMP + Iso-C16:0 CoA  (cytosol)

290. fatty-acid--CoA ligase (anteiso-C17:0), EC 6.2.1.3
   ATP + CoA + H+ + fa12 -> PPi + AMP + Anteiso-C17:0 CoA  (cytosol)

291. fatty-acid--CoA ligase (Iso-C17:0), EC 6.2.1.3
   ATP + CoA + H+ + fa11 -> PPi + AMP + Iso-C17:0 CoA  (cytosol)

292. 3-dehydroquinate dehydratase
   5-Dehydroquinate -> H2O + 5-Dehydroshikimate  (cytosol)

293. Shikimate:NADP+ 5-oxidoreductase, EC 1.1.1.25
   NADPH + H+ + 5-Dehydroshikimate -> NADP + Shikimate  (cytosol)

294. S-Adenosyl-L-methionine:tRNA (uracil-5-)-methyltransferase, EC 2.1.1.35
   S-Adenosyl-L-methionine + tRNA uridine -> S-Adenosyl-homocysteine + H+ + tRNA containing thymine  (cytosol)

295. S-Adenosyl-L-methionine:tRNA (guanine-N1-)-methyltransferase, EC 2.1.1.31
   S-Adenosyl-L-methionine + tRNA guanine -> S-Adenosyl-homocysteine + H+ + tRNA containing N1-methylguanine  (cytosol)

296. rxn11599, EC 3.5.2.6
   H2O + Penicillin G -> H+ + Benzylpenicilloic acid  (cytosol)

297. D-threonine acetaldehyde-lyase (glycine-forming), EC 4.1.2.42
   D-Threonine -> Glycine + Acetaldehyde  (cytosol)

298. rxn11730, EC 4.1.2.42
   D-Allothreonine -> Glycine + Acetaldehyde  (cytosol)

299. S-Adenosyl-L-methionine:tRNA (uracil-5-)-methyltransferase, EC 2.1.1.35
   S-Adenosyl-L-methionine + tRNA UpsiC -> S-Adenosyl-homocysteine + H+ + tRNA TpsiC  (cytosol)

300. ferrochelatase
   Fe2+ + Protoporphyrin <-> Heme + 2 H+  (cytosol)

301. proline oxidase, EC 1.5.1.2
   L-Proline + Ubiquinone-8 -> H+ + 1-Pyrroline-5-carboxylate + Ubiquinol-8  (cytosol)

302. Spermidine dehydrogenase
   4-Aminobutanal + 1,3-Propanediamine + FADH2 -> H2O + FAD + Spermidine  (cytosol)

303. Peptidoglycan subunit synthesis
   2 Undecaprenyl-diphospho-N-acetylmuramoyl--N-acetylglucosamine-L-ala-D-glu-meso-2-6-diaminopimeloyl-D-ala-D-ala -> 2 H+ + 2 Bactoprenyl diphosphate + two linked disacharide pentapeptide murein units (uncrosslinked, middle of chain)  (cytosol)

304. [enzyme]-S-sulfanylcysteine:tRNA-uridine sulfurtransferase(ATP-hydrolysing), EC 2.8.1.4
   ATP + tRNA uridine + C15812 <-> PPi + AMP + C15811 + tRNA containing s2U  (cytosol)

305. S-Adenosyl-L-methionine:protein-L-glutamate O-methyltransferase, EC 2.1.1.80
   S-Adenosyl-L-methionine + Protein glutamate -> S-Adenosyl-homocysteine + Protein glutamate methyl ester  (cytosol)

306. Protein-L-glutamate-O4-methyl-ester acylhydrolase, EC 3.1.1.61
   H2O + Protein glutamate methyl ester <-> H+ + Methanol + Protein glutamate  (cytosol)